TRNA-queuosine biosynthesis in Brevibacterium casei

Class: tRNA modification. Proteins placed by automatic annotation (unreviewed entries).

Member: tRNA-guanosine(34) preQ1 transglycosylase (EC 2.4.2.29). Genes: tgt (I6H47_06970, A0A7T4A1M0)
  7-aminomethyl-7-carbaguanine + guanosine(34) in tRNA = 7-aminomethyl-7-carbaguanosine(34) in tRNA + guanine [RHEA:24104]
